L-histidine biosynthesis in Halolactibacillus alkaliphilus

Class: Amino-acid biosynthesis. Proteins placed by automatic annotation (unreviewed entries).

Sub-pathway: L-histidine from 5-phospho-alpha-D-ribose 1-diphosphate
Step 1 of 9: ATP phosphoribosyltransferase (EC 2.4.2.17). Genes: hisG (HAL01_07160, A0A511WZY0)
  1-(5-phospho-beta-D-ribosyl)-ATP + diphosphate = 5-phospho-alpha-D-ribose 1-diphosphate + ATP [RHEA:18473]
Step 3 of 9: phosphoribosyl-AMP cyclohydrolase (EC 3.5.4.19); phosphoribosyl-ATP diphosphatase (EC 3.6.1.31). Genes: hisI (HAL01_07100, A0A511WZX0)
  1-(5-phospho-beta-D-ribosyl)-5'-AMP + H2O = 1-(5-phospho-beta-D-ribosyl)-5-[(5-phospho-beta-D-ribosylamino)methylideneamino]imidazole-4-carboxamide [RHEA:20049]
  1-(5-phospho-beta-D-ribosyl)-ATP + H2O = 1-(5-phospho-beta-D-ribosyl)-5'-AMP + diphosphate + H(+) [RHEA:22828]
Step 4 of 9: 1-(5-phosphoribosyl)-5-[(5-phosphoribosylamino)methylideneamino]imidazole-4-carboxamide isomerase (EC 5.3.1.16). Genes: hisA (HAL01_07120, A0A511WZX6)
  1-(5-phospho-beta-D-ribosyl)-5-[(5-phospho-beta-D-ribosylamino)methylideneamino]imidazole-4-carboxamide = 5-[(5-phospho-1-deoxy-D-ribulos-1-ylimino)methylamino]-1-(5-phospho-beta-D-ribosyl)imidazole-4-carboxamide [RHEA:15469]
Step 5 of 9: imidazole glycerol-phosphate synthase (EC 4.3.2.10). Genes: hisF (HAL01_07110, A0A511WZX3)
  5-[(5-phospho-1-deoxy-D-ribulos-1-ylimino)methylamino]-1-(5-phospho-beta-D-ribosyl)imidazole-4-carboxamide + L-glutamine = D-erythro-1-(imidazol-4-yl)glycerol 3-phosphate + 5-amino-1-(5-phospho-beta-D-ribosyl)imidazole-4-carboxamide + L-glutamate + H(+) [RHEA:24793]
Step 5 of 9: imidazole glycerol-phosphate synthase (EC 4.3.2.10); glutaminase (EC 3.5.1.2). Genes: hisH (HAL01_07130, A0A511WZY4)
  5-[(5-phospho-1-deoxy-D-ribulos-1-ylimino)methylamino]-1-(5-phospho-beta-D-ribosyl)imidazole-4-carboxamide + L-glutamine = D-erythro-1-(imidazol-4-yl)glycerol 3-phosphate + 5-amino-1-(5-phospho-beta-D-ribosyl)imidazole-4-carboxamide + L-glutamate + H(+) [RHEA:24793]
  L-glutamine + H2O = L-glutamate + NH4(+) [RHEA:15889]
Step 6 of 9: imidazoleglycerol-phosphate dehydratase (EC 4.2.1.19). Genes: hisB (HAL01_07140, A0A511X000)
  D-erythro-1-(imidazol-4-yl)glycerol 3-phosphate = 3-(imidazol-4-yl)-2-oxopropyl phosphate + H2O [RHEA:11040]
Step 7 of 9: histidinol-phosphate transaminase (EC 2.6.1.9). Genes: hisC (HAL01_11500, A0A511X154)
  L-histidinol phosphate + 2-oxoglutarate = 3-(imidazol-4-yl)-2-oxopropyl phosphate + L-glutamate [RHEA:23744]
Step 8 of 9: histidinol-phosphatase (EC 3.1.3.15). Genes: hisK (HAL01_07180, A0A511WZX8)
  L-histidinol phosphate + H2O = L-histidinol + phosphate [RHEA:14465]
Step 9 of 9: histidinol dehydrogenase (EC 1.1.1.23). Genes: hisD (HAL01_07150, A0A511WZZ7)
  L-histidinol + 2 NAD(+) + H2O = L-histidine + 2 NADH + 3 H(+) [RHEA:20641]

Not placed at a step:
Other members. Genes: hisZ (HAL01_07170, A0A511WZX9)
